Dimethylallyl diphosphate biosynthesis in Ancylobacter tetraedralis

Class: Isoprenoid biosynthesis. Proteins placed by automatic annotation (unreviewed entries).

Sub-pathway: dimethylallyl diphosphate from (2E)-4-hydroxy-3-methylbutenyl diphosphate
Step 1 of 1: 4-hydroxy-3-methylbut-2-enyl diphosphate reductase (EC 1.17.7.4). Genes: ispH (FHS55_003053, A0A839ZCD1)
  isopentenyl diphosphate + 2 oxidized [2Fe-2S]-[ferredoxin] + H2O = (2E)-4-hydroxy-3-methylbut-2-enyl diphosphate + 2 reduced [2Fe-2S]-[ferredoxin] + 2 H(+) [RHEA:24488]
  dimethylallyl diphosphate + 2 oxidized [2Fe-2S]-[ferredoxin] + H2O = (2E)-4-hydroxy-3-methylbut-2-enyl diphosphate + 2 reduced [2Fe-2S]-[ferredoxin] + 2 H(+) [RHEA:24825]
